Organism: Algibacter pectinivorans. Proteins placed by automatic annotation (unreviewed entries).

Sub-pathway: S-adenosyl-L-methionine from L-methionine
Step 1 of 1: methionine adenosyltransferase (EC 2.5.1.6). Genes: metK (SAMN04487987_10445, A0A1I1PLY6)
  L-methionine + ATP + H2O = S-adenosyl-L-methionine + phosphate + diphosphate [RHEA:21080]

Pathway: S-adenosyl-L-methionine biosynthesis (amino-acid biosynthesis) in Algibacter pectinivorans.
